Pyridoxal 5'-phosphate salvage in Magnusiomyces paraingens

Class: Cofactor metabolism. Proteins placed by automatic annotation (unreviewed entries).

Other members. Genes: SAPINGB_P005191 (A0A5E8C137)
